MapMan bin: Protein homeostasis > ubiquitin-proteasome system > N-degron pathways > Arg/N-degron pathway > Arg/N-recognin activities > type-I-residues E3 ubiquitin ligase (PRT6)
Species: Saccharum spontaneum
Database: MapMan bin assignment (PLAZA 5.0)
Identifier: 19.2.1.2.2.1
Parent bin: Protein homeostasis > ubiquitin-proteasome system > N-degron pathways > Arg/N-degron pathway > Arg/N-recognin activities

Genes assigned to this bin (3):
- Sspon.03G0020400-2B
- Sspon.03G0020400-3C
- Sspon.03G0043630-2D
